# Protein modification > peptide maturation > mitochondrion > MPP mitochondrial signal peptidase heterodimer > beta subunit

Organism: Ostreococcus lucimarinus
Source: MapMan bin assignment (Mercator4 X4, Ensembl Plants 39)

Genes assigned to this bin (1):
- OSTLU_29535 (hypothetical protein)

Identifier: 18.14.2.2.2
Parent bin: Protein modification > peptide maturation > mitochondrion > MPP mitochondrial signal peptidase heterodimer
